A KEGG organism pathway
Organism: Rousettus aegyptiacus (Egyptian rousette) (Eukaryotes > Animals > Mammals > Chiroptera)
Derived from the reference map by orthology, which does not show that the pathway is active here.

Reaction sequence 1
(1) Dolichyl phosphate D-mannose + [Protein]-L-serine => (Man)1 (Ser/Thr)1. Dolichyl phosphate D-mannose + [Protein]-L-serine <=> Dolichyl phosphate + G13027 (R07620, EC 2.4.1.109). Catalysed by dolichyl-phosphate-mannose-protein mannosyltransferase: POMT1 (107504560), POMT2 (107516660).
(2) (Man)1 (Ser/Thr)1 => (GlcNAc)1 (Man)1 (Ser/Thr)1. UDP-N-acetyl-D-glucosamine + G13027 <=> UDP + G13087 (R11407, EC 2.4.1.312). Catalysed by protein O-mannose beta-1,4-N-acetylglucosaminyltransferase: POMGNT2 (107520004).
(3) (GlcNAc)1 (Man)1 (Ser/Thr)1 => O-mannose core M3. G13087 + UDP-N-acetyl-D-galactosamine <=> O-mannose core M3 + UDP (R12292, EC 2.4.1.313). Catalysed by beta-1,3-N-acetylgalactosaminyltransferase 2: B3GALNT2 (107520055).
(4) O-mannose core M3 => Phospho-core M3. O-mannose core M3 + ATP <=> Phospho-core M3 + ADP (R12293, EC 2.7.1.183). Catalysed by glycoprotein-mannosyl O6-kinase: POMK (107501363).
(5) New starting compound: CTP + D-Ribitol 5-phosphate => CDP-ribitol. CTP + D-Ribitol 5-phosphate <=> Diphosphate + CDP-ribitol (R02921, EC 2.7.7.40). Catalysed by D-ribitol-5-phosphate cytidylyltransferase: CRPPA (107507974).
(6) CDP-ribitol + Phospho-core M3 => (GalNAc)1 (GlcNAc)1 (Man)1 (Rib-ol)1 (P)2 (Ser/Thr)1. Phospho-core M3 + CDP-ribitol <=> G13093 + CMP (R12294, EC 2.7.8.-). Catalysed by fukutin: FKTN (107516402).
(7) (GalNAc)1 (GlcNAc)1 (Man)1 (Rib-ol)1 (P)2 (Ser/Thr)1 => (GalNAc)1 (GlcNAc)1 (Man)1 (Rib-ol)2 (P)3 (Ser/Thr)1. G13093 + CDP-ribitol <=> G13094 + CMP (R12295, EC 2.7.8.-). Catalysed by fukutin-related protein: FKRP (107516005).
(8) (GalNAc)1 (GlcNAc)1 (Man)1 (Rib-ol)2 (P)3 (Ser/Thr)1 => (GalNAc)1 (GlcNAc)1 (Man)1 (Rib-ol)2 (Xyl)1 (P)3 (Ser/Thr)1. UDP-D-xylose + G13094 <=> UDP + G13095 (R12244, EC 2.4.2.61). Catalysed by alpha-dystroglycan beta1,4-xylosyltransferase: RXYLT1 (107508215).
(9) (GalNAc)1 (GlcNAc)1 (Man)1 (Rib-ol)2 (Xyl)1 (P)3 (Ser/Thr)1 => (GalNAc)1 (GlcA)1 (GlcNAc)1 (Man)1 (Rib-ol)2 (Xyl)1 (P)3 (Ser/Thr)1. G13095 + UDP-D-glucuronate <=> G13096 + UDP (R12296, EC 2.4.1.-). Catalysed by beta-1,4-glucuronyltransferase 1: B4GAT1 (107497539).
(10) (GalNAc)1 (GlcA)1 (GlcNAc)1 (Man)1 (Rib-ol)2 (Xyl)1 (P)3 (Ser/Thr)1 => (GalNAc)1 (GlcA)1 (GlcNAc)1 (Man)1 (Rib-ol)2 (Xyl)2 (P)3 (Ser/Thr)1. G13096 + UDP-D-xylose <=> G13097 + UDP (R12297, EC 2.4.2.-). Catalysed by glycosyltransferase-like protein LARGE: LARGE2 (107511869), LARGE1 (107519213).
(11) (GalNAc)1 (GlcA)1 (GlcNAc)1 (Man)1 (Rib-ol)2 (Xyl)2 (P)3 (Ser/Thr)1 => (GalNAc)1 (GlcA)2 (GlcNAc)1 (Man)1 (Rib-ol)2 (Xyl)2 (P)3 (Ser/Thr)1. G13097 + UDP-D-glucuronate <=> G13098 + UDP (R12298, EC 2.4.1.-). Catalysed by glycosyltransferase-like protein LARGE: LARGE2, LARGE1.

Further reactions
* (Man)1 (Ser/Thr)1 => (GlcNAc)1 (Man)1 (Ser/Thr)1. UDP-N-acetyl-D-glucosamine + G13027 <=> UDP + G13026 (R07619, EC 2.4.1.-). Catalysed by beta-1,2-N-acetylglucosaminyltransferase: POMGNT1 (107517922).
* (GlcNAc)1 (Man)1 (Ser/Thr)1 => (GlcNAc)2 (Man)1 (Ser/Thr)1. UDP-N-acetyl-D-glucosamine + G13026 <=> UDP + G13028 (R07621, EC 2.4.1.-). Catalysed by mannosyl alpha-1,6-glycoprotein beta-1,6-N-acetyl-glucosaminyltransferase, isozyme B: MGAT5B (107510048).

Other genes on the map
* B3GAT1 (107516621): galactosylgalactosylxylosylprotein 3-beta-glucuronosyltransferase 1 isoform X1 [K00735; EC 2.4.1.135]
* ST3GAL3 (107499497): CMP-N-acetylneuraminate-beta-1,4-galactoside alpha-2,3-sialyltransferase isoform X1 [K00781; EC 2.4.3.6]
* FUT9 (107505442): alpha-(1,3)-fucosyltransferase 9 [K03663; EC 2.4.1.152]
* FUT4 (107517668): galactoside alpha-1,3-fucosyltransferase 4 [K07632; EC 2.4.1.-]
* B4GALT1 (107502798): beta-1,4-galactosyltransferase 1 [K07966; EC 2.4.1.22, 2.4.1.90, 2.4.1.38, 2.4.1.-]
* B4GALT2 (107499511): beta-1,4-galactosyltransferase 2 [K07967; EC 2.4.1.22, 2.4.1.90, 2.4.1.38, 2.4.1.-]
* B4GALT3 (107504675): beta-1,4-galactosyltransferase 3 [K07968; EC 2.4.1.90, 2.4.1.38, 2.4.1.-]
* CHST10 (107517014): carbohydrate 3-sulfotransferase 10 [K09674; EC 2.8.2.-]
* B3GAT2 (107517181): galactosylgalactosylxylosylprotein 3-beta-glucuronosyltransferase 2 [K10157; EC 2.4.1.135]

Name of this pathway: Mannose type O-glycan biosynthesis - Rousettus aegyptiacus (Egyptian rousette)
KEGG pathway ray00515
Class: Metabolism > Glycan biosynthesis and metabolism

Biosynthesis of mammalian O-mannosyl glycans is initiated by the transfer of mannose from mannose-P-Dol to serine or threonine residue, followed by extensions with N-acetylglucosamine (GlcNAc) and galactose (Gal) to generate core M1, M2 and M3 glycans. Core M1 and M2 glycans can then be further attached by fucose residues, sialic acid terminals and sulfatded glucuroinc acid terminals. Core M3 glycan is involved in the synthesis of alpha-dystroglycan, a heavily glycosylated protein found in muscle and brain tissues. Core M3 glycan contains a tandem repeat of ribitol 5-phosphate (Rbo5P) and -alpha3-GlcA-beta3-Xyl- repeating structures. Defects of genes encoding core glycans and modified core M3 glycans are associated with various congenital diseases, such as muscular dystrophies caused by reduced O-mannosylation of alpha-dystroglycan in skeletal muscles.

Modules complete in this genome
* O-glycan biosynthesis, mannose type (core M3) (M00872)
